A KEGG organism pathway
Organism: Streptomyces gilvosporeus (Prokaryotes > Bacteria > Actinomycetota > Streptomyces)
Projected from a reference pathway through KEGG orthologs, so not all of it need apply to this organism.

[Genes]
B1H19_14140: peptidase M15D vanX D-ala-D-ala dipeptidase [K08641; EC 3.4.13.22]
B1H19_07740: D-alanyl-D-alanine dipeptidase [K08641; EC 3.4.13.22]
B1H19_28475: D-alanine--D-alanine ligase A [K01921; EC 6.3.2.4]
B1H19_18345: alanine racemase [K01775; EC 5.1.1.1]
B1H19_12355: UDP-N-acetylmuramoyl-tripeptide--D-alanyl-D-alanine ligase [K01929; EC 6.3.2.10]
B1H19_12350: phospho-N-acetylmuramoyl-pentapeptide-transferase [K01000; EC 2.7.8.13]
B1H19_27715: UDP-N-acetylglucosamine--N-acetylmuramyl-(pentapeptide) pyrophosphoryl-undecaprenol N-acetylglucosamine transferase [K02563; EC 2.4.1.227]
B1H19_12335: undecaprenyldiphospho-muramoylpentapeptide beta-N-acetylglucosaminyltransferase [K02563; EC 2.4.1.227]
B1H19_13125: hypothetical protein [K18353]

Name of this pathway: Vancomycin resistance - Streptomyces gilvosporeus
KEGG pathway sgv01502
Class: Human Diseases > Drug resistance: antimicrobial
